Polypeptide chain elongation in Zalophus californianus

Class: Protein biosynthesis. Proteins placed by automatic annotation (unreviewed entries).

Member: protein-synthesizing GTPase (EC 3.6.5.3). Genes: GFM1 (A0A6J2CAR3)
  GTP + H2O = GDP + phosphate + H(+) [RHEA:19669]
